One subsystem of AGORA2 Cedecea davisae DSM 4568, a genome-scale metabolic model of Cedecea davisae DSM 4568, version 2.01: 84 reactions and 52 genes.

1. 2,3-Cyclic UMP 3-nucleotidohydrolase, EC 3.1.4.16
   2,3-cyclic UMP(1-) + H2O -> 3-UMP(2-) + H+  (cytosol)
   Genes: g.32230.CDS.464
   MetaNetX MNXR34

2. 2,3-Cyclic CMP 3-nucleotidohydrolase, EC 3.1.4.16
   2,3-Cyclic CMP + H2O -> 3-cmp + H+  (cytosol)
   Genes: g.32230.CDS.464
   MetaNetX MNXR35

3. 2,3-Cyclic AMP 3-nucleotidohydrolase, EC 3.1.4.16
   2,3-Cyclic AMP + H2O -> 3-AMP(2-) + H+  (cytosol)
   Genes: g.32230.CDS.464
   MetaNetX MNXR36

4. 2,3-Cyclic GMP 3-nucleotidohydrolase, EC 3.1.4.16
   2,3-Cyclic GMP + H2O -> 3-GMP + H+  (cytosol)
   Genes: g.32230.CDS.464
   MetaNetX MNXR37

5. deoxycytidine kinase, EC 2.7.1.74
   ATP + Deoxycytidine <-> ADP + dCMP + H+  (cytosol)

6. Cytidylate Kinase (dCMP), EC 2.7.4.13, 2.7.4.14, 2.7.4.25
   ATP + dCMP <-> ADP + dCDP  (cytosol)
   Genes: g.32230.CDS.1227
   Rhea 25097; KEGG R01665; MetaNetX MNXR97053

7. adenylate kinase (dCTP)
   AMP + dCTP <-> ADP + dCDP  (cytosol)
   Genes: 566551.4.3079_17.peg

8. Nucleoside-Diphosphate Kinase (ATP:dCDP), EC 2.7.4.6
   ATP + dCDP <-> ADP + dCTP  (cytosol)
   Genes: g.32230.CDS.3967
   Rhea 27681; KEGG R02326; MetaNetX MNXR101939

9. dCTP deaminase, EC 3.5.4.13
   dCTP + H2O + H+ -> dUTP + Ammonium  (cytosol)
   Genes: g.32230.CDS.2998
   Rhea 22683; KEGG R02325; MetaNetX MNXR97201

10. adenylate kinase (dUTP)
   AMP + dUTP <-> ADP + dUDP  (cytosol)
   Genes: 566551.4.3079_17.peg

11. Nucleoside-Diphosphate Kinase (ATP:dUDP), EC 2.7.4.6
   ATP + dUDP <-> ADP + dUTP  (cytosol)
   Genes: g.32230.CDS.3967
   Rhea 28585; KEGG R02331; MetaNetX MNXR101938

12. ATP:dUMP Phosphotransferase, EC 3.2.1.18
   ATP + dUMP <-> ADP + dUDP  (cytosol)
   Genes: g.32230.CDS.4241
   MetaNetX MNXR70065

13. Adenylate Kinase, EC 2.7.4.3
   AMP + ATP <-> 2 ADP  (cytosol)
   Genes: 566551.4.3079_17.peg
   Rhea 12976; KEGG R00127; MetaNetX MNXR95450

14. Adentylate Kinase (GTP), EC 2.7.4.10, 2.7.4.4
   AMP + GTP <-> ADP + GDP  (cytosol)
   Genes: 566551.4.3079_17.peg
   MetaNetX MNXR95452

15. Adenylate Cyclase, EC 4.6.1.1
   ATP -> 3,5-cyclic AMP(1-) + Diphosphate  (cytosol)
   Genes: (g.32230.CDS.4335 or g.32230.CDS.196) or (g.32230.CDS.196 or g.32230.CDS.4335)
   Rhea 15392; KEGG R00089; MetaNetX MNXR95444

16. 3, 5-Cyclic-Nucleotide Phosphodiesterase, EC 3.1.4.17, 3.1.4.53
   3,5-cyclic AMP(1-) + H2O -> AMP + H+  (cytosol)
   Genes: g.32230.CDS.3809 or g.32230.CDS.1115
   Rhea 25280; KEGG R00191; MetaNetX MNXR95886

17. ADPribose Diphosphatase, EC 3.6.1.13
   ADPribose + H2O -> AMP + 2 H+ + alpha-D-Ribose 5-phosphate  (cytosol)
   Genes: g.32230.CDS.3839
   MetaNetX MNXR95480

18. Adenylyl-Selenate Kinase, EC 2.7.1.25
   Adenylylselenate + ATP -> 3-Phosphoadenylylselenate + ADP + H+  (cytosol)
   Genes: 566551.4.peg.3413
   MetaNetX MNXR68294

19. AMP nucleosidase, EC 3.2.2.4
   AMP + H2O -> Adenine + alpha-D-Ribose 5-phosphate  (cytosol)
   Genes: g.32230.CDS.2140
   MetaNetX MNXR68363

20. adenine deaminase, EC 3.5.4.2
   Adenine + H2O + H+ -> Hypoxanthine + Ammonium  (cytosol)
   Genes: g.32230.CDS.659
   Rhea 23691; KEGG R01244; MetaNetX MNXR95443

21. Purine-Nucleoside Phosphorylase (Adenosine), EC 2.4.2.1
   Adenosine + phosphate <-> Adenine + alpha-D-Ribose 1-phosphate  (cytosol)
   Genes: (g.32230.CDS.408 or g.32230.CDS.1861 or g.32230.CDS.2075) or g.32230.CDS.1913
   Rhea 27645; KEGG R01561; MetaNetX MNXR103343

22. Purine-Nucleoside Phosphorylase (Xanthosine), EC 2.4.2.-, 2.4.2.1
   phosphate + xanthosine <-> alpha-D-Ribose 1-phosphate + Xanthine  (cytosol)
   Genes: (g.32230.CDS.408 or g.32230.CDS.1861 or g.32230.CDS.2075) or g.32230.CDS.1913
   Rhea 27641; KEGG R02297; MetaNetX MNXR103349

23. Ap4A hydrolase, EC 3.6.1.41
   P(1),P(4)-bis(5-adenosyl) tetraphosphate(4-) + H2O -> 2 ADP + 2 H+  (cytosol)
   Genes: g.32230.CDS.690
   MetaNetX MNXR734

24. 3, 5-Bisphosphate Nucleotidase, EC 3.1.3.7, 3.1.3.97
   H2O + adenosine 3,5-bismonophosphate(4-) -> AMP + phosphate  (cytosol)
   Genes: g.32230.CDS.328
   Rhea 10043; KEGG R00188; MetaNetX MNXR96321

25. ATPcytidine 5-Phosphotransferase, EC 2.7.1.213, 2.7.1.48
   ATP + Cytidine -> ADP + CMP + H+  (cytosol)
   Genes: g.32230.CDS.2168
   Rhea 24677; KEGG R00513; MetaNetX MNXR97041

26. cytidine kinase (GTP), EC 2.7.1.213, 2.7.1.48
   Cytidine + GTP -> CMP + GDP + H+  (cytosol)
   Genes: g.32230.CDS.2168
   Rhea 28165; KEGG R00517; MetaNetX MNXR97042

27. Cytidylate Kinase (CMP), EC 2.7.4.14, 2.7.4.25
   ATP + CMP <-> ADP + CDP  (cytosol)
   Genes: g.32230.CDS.1227
   Rhea 11603; KEGG R00512; MetaNetX MNXR97047

28. adenylate kinase (CTP)
   AMP + CTP <-> ADP + CDP  (cytosol)
   Genes: 566551.4.3079_17.peg

29. Nucleoside-Diphosphate Kinase (ATP:CDP), EC 2.7.4.6
   ATP + CDP <-> ADP + CTP  (cytosol)
   Genes: g.32230.CDS.3967
   Rhea 25240; KEGG R00570; MetaNetX MNXR101936

30. dCTP deaminase, EC 3.5.4.13
   CTP + H2O + H+ -> Ammonium + UTP  (cytosol)
   Genes: g.32230.CDS.2998
   MetaNetX MNXR82167

31. CTP Synthase (NH3), EC 6.3.4.2
   ATP + Ammonium + UTP -> ADP + CTP + 2 H+ + phosphate  (cytosol)
   Genes: (g.32230.CDS.3003 or g.32230.CDS.1281) or g.32230.CDS.4431
   Rhea 16600; KEGG R00571; MetaNetX MNXR96944

32. ribonucleoside-triphosphate reductase (CTP), EC 1.17.4.2
   CTP + Reduced thioredoxin -> dCTP + H2O + Oxidized thioredoxin  (cytosol)
   Genes: g.32230.CDS.3251
   KEGG R02022; MetaNetX MNXR104076

33. UTPcytidine 5-phosphotransferase, EC 2.7.1.48
   Cytidine + UTP -> CMP + H+ + UDP  (cytosol)
   Genes: g.32230.CDS.2168
   MetaNetX MNXR73672

34. Nucleoside-Diphosphate Kinase (ATP:UDP), EC 2.7.4.6
   ATP + UDP <-> ADP + UTP  (cytosol)
   Genes: 566551.4.3169_16.peg
   Rhea 25101; KEGG R00156; MetaNetX MNXR101935

35. ribonucleoside-triphosphate reductase (UTP), EC 1.17.4.2
   Reduced thioredoxin + UTP -> dUTP + H2O + Oxidized thioredoxin  (cytosol)
   Genes: g.32230.CDS.3251
   KEGG R02023; MetaNetX MNXR104079

36. Uridine triphosphate:AMP phosphotransferase, EC 2.7.4.10
   AMP + UTP <-> ADP + UDP  (cytosol)
   Genes: 566551.4.3079_17.peg
   MetaNetX MNXR73615

37. Ribonucleoside-Diphosphate Reductase (CDP), EC 1.17.4.1
   CDP + Reduced thioredoxin -> dCDP + H2O + Oxidized thioredoxin  (cytosol)
   Genes: g.32230.CDS.2751 or (g.32230.CDS.3199 and g.32230.CDS.3894 and g.32230.CDS.3090) or g.32230.CDS.2043
   KEGG R02024; MetaNetX MNXR104064

38. Deoxyguanylate Kinase (dGMP:ATP), EC 2.7.4.12, 2.7.4.13, 2.7.4.8
   ATP + dGMP <-> ADP + dGDP  (cytosol)
   Genes: g.32230.CDS.4241 or g.32230.CDS.4241
   Rhea 12700; KEGG R02090; MetaNetX MNXR97320

39. adenylate kinase (dGTP)
   AMP + dGTP <-> ADP + dGDP  (cytosol)
   Genes: 566551.4.3079_17.peg

40. Nucleoside-Diphosphate Kinase (ATP:dGDP), EC 2.7.4.6
   ATP + dGDP <-> ADP + dGTP  (cytosol)
   Genes: g.32230.CDS.3967
   Rhea 27693; KEGG R01857; MetaNetX MNXR96118

41. Nucleoside triphosphate tripolyhydrolase, EC 3.1.5.1
   dGTP + H2O -> Deoxyguanosine + triphosphate(5-)  (cytosol)
   Genes: g.32230.CDS.863
   MetaNetX MNXR69563

42. adenylate kinase (Inorganic triphosphate), EC 2.7.4.3
   AMP + triphosphate(5-) <-> ADP + Diphosphate  (cytosol)
   Genes: g.32230.CDS.3168
   MetaNetX MNXR480

43. Deoxyuridine Kinase (ATP:Deoxyuridine), EC 2.7.1.145, 2.7.1.21
   ATP + Deoxyuridine -> ADP + dUMP + H+  (cytosol)
   Genes: g.32230.CDS.2063
   Rhea 28209; KEGG R02099; MetaNetX MNXR97817

44. Thymidylate Synthase, EC 2.1.1.45
   dUMP + 5,10-Methylenetetrahydrofolate -> 7,8-Dihydrofolate + dTMP  (cytosol)
   Genes: 566551.4.3463_20.peg
   KEGG R02101; MetaNetX MNXR104889

45. DTMP Kinase, EC 2.7.4.12, 2.7.4.13, 2.7.4.9
   ATP + dTMP -> ADP + dTDP  (cytosol)
   Genes: g.32230.CDS.1759
   Rhea 13520; KEGG R02094; MetaNetX MNXR97804

46. adenylate kinase (dTTP)
   AMP + dTTP <-> ADP + dTDP  (cytosol)
   Genes: 566551.4.3079_17.peg

47. Nucleoside-Diphosphate Kinase (ATP:dTDP), EC 2.7.4.6
   ATP + dTDP <-> ADP + dTTP  (cytosol)
   Genes: g.32230.CDS.3967
   Rhea 27685; KEGG R02093; MetaNetX MNXR101937

48. Deoxyuridine Phosphorylase, EC 2.4.2.1, 2.4.2.2, 2.4.2.3, 2.4.2.4
   Deoxyuridine + phosphate <-> 2-Deoxy-D-ribose 1-phosphate + uracil  (cytosol)
   Genes: g.32230.CDS.408 or g.32230.CDS.1861 or g.32230.CDS.2075
   Rhea 22827; KEGG R02484; MetaNetX MNXR97818

49. guanosine-5-triphosphate,3-diphosphate diphosphatase, EC 3.6.1.40
   Guanosine 3-diphosphate 5-triphosphate + H2O -> H+ + phosphate + Guanosine 3,5-bis(diphosphate)  (cytosol)
   Genes: g.32230.CDS.4260
   MetaNetX MNXR69191

50. guanosine-3,5-bis(diphosphate) 3-diphosphatase, EC 3.1.7.2
   H2O + Guanosine 3,5-bis(diphosphate) -> GDP + Diphosphate  (cytosol)
   Genes: g.32230.CDS.4362
   MetaNetX MNXR69771

51. Inosine hydrolase, EC 3.2.2.8
   H2O + Inosine -> Hypoxanthine + D-ribose  (cytosol)
   Genes: g.32230.CDS.4234
   MetaNetX MNXR69281

52. Nucleoside-Diphosphate Kinase (ATP:GDP), EC 2.7.4.6
   ATP + GDP <-> ADP + GTP  (cytosol)
   Genes: g.32230.CDS.3967
   Rhea 27689; KEGG R00330; MetaNetX MNXR96119

53. 5-Nucleotidase (dAMP), EC 3.1.3.5, 3.1.3.89
   dAMP(2-) + H2O -> 2-deoxyadenosine + phosphate  (cytosol)
   Genes: g.32230.CDS.3098
   Rhea 29374; KEGG R02088; MetaNetX MNXR102036

54. Deoxyadenosine Deaminase, EC 3.5.4.4
   2-deoxyadenosine + H2O + H+ -> Deoxyinosine + Ammonium  (cytosol)
   Genes: g.32230.CDS.1230
   Rhea 28193; KEGG R02556; MetaNetX MNXR97076

55. 5-Nucleotidase (AMP), EC 3.1.3.5
   AMP + H2O -> Adenosine + phosphate  (cytosol)
   Genes: g.32230.CDS.3098
   Rhea 29378; KEGG R00183; MetaNetX MNXR102037

56. Adenosine Kinase, EC 2.7.1.20, 2.7.1.74
   Adenosine + ATP -> ADP + AMP + H+  (cytosol)
   Genes: g.32230.CDS.564
   Rhea 20827; KEGG R00185; MetaNetX MNXR95456

57. 5-Nucleotidase (dGMP), EC 3.1.3.5, 3.1.3.89
   dGMP + H2O -> Deoxyguanosine + phosphate  (cytosol)
   Genes: g.32230.CDS.3098
   Rhea 29382; KEGG R01968; MetaNetX MNXR102038

58. 3, 5-Cyclic-Nucleotide Phosphodiesterase, EC 3.1.4.17, 3.1.4.35
   3,5-cyclic GMP(1-) + H2O -> GMP + H+  (cytosol)
   Genes: g.32230.CDS.1115 or g.32230.CDS.3809
   Rhea 16960; KEGG R01234; MetaNetX MNXR100078

59. Guanylate Kinase (GMP:ATP), EC 2.7.4.8
   ATP + GMP <-> ADP + GDP  (cytosol)
   Genes: g.32230.CDS.4241 or g.32230.CDS.4241
   Rhea 20783; KEGG R00332; MetaNetX MNXR100144

60. guanylate kinase (GMPdATP), EC 2.7.4.8
   dATP + GMP <-> dADP + GDP  (cytosol)
   Genes: g.32230.CDS.4241
   MetaNetX MNXR69139

61. adenylate kinase (dATP)
   AMP + dATP <-> ADP + dADP  (cytosol)
   Genes: 566551.4.3079_17.peg

62. Nucleoside-Diphosphate Kinase (ATP:dADP), EC 2.7.4.6
   ATP + dADP <-> ADP + dATP  (cytosol)
   Genes: g.32230.CDS.3967
   Rhea 27677; KEGG R01137; MetaNetX MNXR101940

63. ATP:AMP Phosphotransferase Ec:2.7.4.11
   ATP + dAMP(2-) <-> ADP + dADP  (cytosol)
   Genes: g.32230.CDS.3168
   MetaNetX MNXR68634

64. GMP Reductase, EC 1.7.1.7
   GMP + 2 H+ + NADPH -> IMP + NADP+ + Ammonium  (cytosol)
   Genes: 566551.4.520.peg
   Rhea 17188; KEGG R01134; MetaNetX MNXR100382

65. Adenylosuccinate Synthase, EC 6.3.4.4
   L-aspartate + GTP + IMP -> N6-(1,2-Dicarboxyethyl)-AMP + GDP + 2 H+ + phosphate  (cytosol)
   Genes: 566551.4.241.peg
   Rhea 15756; KEGG R01135; MetaNetX MNXR95495

66. IMP Dehydrogenase, EC 1.1.1.205
   H2O + IMP + NAD+ -> H+ + NADH + Xanthosine 5-phosphate  (cytosol)
   Genes: 566551.4.3155_19.peg
   Rhea 11711; KEGG R01130; MetaNetX MNXR100830

67. GMP Synthase, EC 6.3.5.2
   ATP + L-glutamine + H2O + Xanthosine 5-phosphate -> AMP + L-glutamate + GMP + 2 H+ + Diphosphate  (cytosol)
   Genes: 566551.4.3156_17.peg
   Rhea 11683; KEGG R01231; MetaNetX MNXR100384

68. 5-Nucleotidase (GMP), EC 3.1.3.5
   GMP + H2O -> Guanosine + phosphate  (cytosol)
   Genes: g.32230.CDS.3098
   Rhea 27717; KEGG R01227; MetaNetX MNXR100381

69. Guanosine ribohydrolase, EC 3.2.2.1
   Guanosine + H2O -> Guanine + D-ribose  (cytosol)
   Genes: g.32230.CDS.4234
   MetaNetX MNXR69180

70. guanosine kinase, EC 2.7.1.73
   ATP + Guanosine -> ADP + GMP + H+  (cytosol)
   Genes: g.32230.CDS.3948
   MetaNetX MNXR2817

71. Guanosine Aminohydrolase, EC 3.5.4.15
   Guanosine + H2O + H+ <-> Ammonium + xanthosine  (cytosol)
   Genes: g.32230.CDS.2311
   KEGG R02145; MetaNetX MNXR105466

72. Xanthosine hydrolase, EC 3.2.2.8
   H2O + xanthosine -> D-ribose + Xanthine  (cytosol)
   Genes: g.32230.CDS.4234
   MetaNetX MNXR70077

73. 5-Nucleotidase (XMP), EC 3.1.3.5
   H2O + Xanthosine 5-phosphate -> phosphate + xanthosine  (cytosol)
   Genes: g.32230.CDS.3098
   Rhea 28533; KEGG R02719; MetaNetX MNXR102029

74. Ribonucleoside-Diphosphate Reductase (ADP), EC 1.17.4.1
   ADP + Reduced thioredoxin -> dADP + H2O + Oxidized thioredoxin  (cytosol)
   Genes: g.32230.CDS.2751 or (g.32230.CDS.3090 and g.32230.CDS.3199 and g.32230.CDS.3894) or g.32230.CDS.2043
   KEGG R02017; MetaNetX MNXR104060

75. Ribonucleoside-Diphosphate Reductase (GDP), EC 1.17.4.1
   GDP + Reduced thioredoxin -> dGDP + H2O + Oxidized thioredoxin  (cytosol)
   Genes: g.32230.CDS.2751 or (g.32230.CDS.3894 and g.32230.CDS.3199 and g.32230.CDS.3090) or g.32230.CDS.2043
   KEGG R02019; MetaNetX MNXR104062

76. Ribonucleoside-Diphosphate Reductase (UDP), EC 1.17.4.1
   Reduced thioredoxin + UDP -> dUDP + H2O + Oxidized thioredoxin  (cytosol)
   Genes: g.32230.CDS.2751 or (g.32230.CDS.3199 and g.32230.CDS.3894 and g.32230.CDS.3090) or g.32230.CDS.2043
   KEGG R02018; MetaNetX MNXR104066

77. ribonucleoside-triphosphate reductase (ATP), EC 1.17.4.2
   ATP + Reduced thioredoxin -> dATP + H2O + Oxidized thioredoxin  (cytosol)
   Genes: g.32230.CDS.3251
   KEGG R02014; MetaNetX MNXR104070

78. ribonucleoside-triphosphate reductase (GTP), EC 1.17.4.2
   GTP + Reduced thioredoxin -> dGTP + H2O + Oxidized thioredoxin  (cytosol)
   Genes: g.32230.CDS.3251
   KEGG R02020; MetaNetX MNXR104073

79. Sulfate Adenylyltransferase, EC 2.7.7.4
   ATP + H+ + sulfate -> 5-adenylyl sulfate(2-) + Diphosphate  (cytosol)
   Genes: 566551.4.3414_9.peg or 566551.4.3415_10.peg
   KEGG R00529; MetaNetX MNXR104240

80. Adenylyl-Sulfate Kinase, EC 2.7.1.25
   5-adenylyl sulfate(2-) + ATP -> ADP + H+ + Phosphoadenosine phosphosulfate  (cytosol)
   Genes: 566551.4.3413.peg
   Rhea 24155; KEGG R00509; MetaNetX MNXR95159

81. Thymidine Kinase (ATP:Thymidine), EC 2.7.1.145, 2.7.1.21
   ATP + Thymidine -> ADP + dTMP + H+  (cytosol)
   Genes: g.32230.CDS.2063
   KEGG R01567; MetaNetX MNXR104885

82. UMP Kinase, EC 2.7.4.14, 2.7.4.22, 2.7.4.4
   ATP + UMP <-> ADP + UDP  (cytosol)
   Genes: 566551.4.peg.573
   KEGG R00158; MetaNetX MNXR105118

83. ITPcytidine 5-phosphotransferase, EC 2.7.4.14
   Cytidine + ITP(3-) -> CMP + H+ + IDP(3-)  (cytosol)
   Genes: g.32230.CDS.1227
   MetaNetX MNXR73711

84. Nucleoside-Diphosphate Kinase (ATP:IDP), EC 2.7.4.6
   ATP + IDP(3-) <-> ADP + ITP(3-)  (cytosol)
   Genes: g.32230.CDS.3967
   Rhea 30350; KEGG R00722; MetaNetX MNXR101941

Subsystem: Nucleotide interconversion